# Mismatch repair - Parabacteroides faecis
KEGG pathway pfai03430
Organism: Parabacteroides faecis (Prokaryotes > Bacteria > Bacteroidota > Parabacteroides)
Genes are placed on KEGG's reference pathway by orthology. The organism may not use every step.
Class: Genetic Information Processing > Replication and repair

Genes
* mutS (NXY11_21840): DNA mismatch repair protein MutS [K03555]
* NXY11_09770: endonuclease MutS2 [K07456]
* mutL (NXY11_25950): DNA mismatch repair endonuclease MutL [K03572]
* NXY11_08060: exodeoxyribonuclease V subunit gamma [K03657; EC 5.6.2.4]
* xseA (NXY11_18950): exodeoxyribonuclease VII large subunit [K03601; EC 3.1.11.6]
* recJ (NXY11_07620): single-stranded-DNA-specific exonuclease RecJ [K07462; EC 3.1.-.-]
* ssb (NXY11_01045): single-stranded DNA-binding protein [K03111]
* dnaE (NXY11_17905): DNA polymerase III subunit alpha [K02337; EC 2.7.7.7]
* dnaN (NXY11_07530): DNA polymerase III subunit beta [K02338; EC 2.7.7.7]
* NXY11_00755: DNA polymerase III subunit gamma/tau [K02343; EC 2.7.7.7]
* holA (NXY11_08755): DNA polymerase III subunit delta [K02340; EC 2.7.7.7]
* NXY11_03795: DNA polymerase III subunit delta [K02341; EC 2.7.7.7]
* NXY11_19340: 3'-5' exonuclease [K02342; EC 2.7.7.7]
* NXY11_07525: 3'-5' exonuclease [K02342; EC 2.7.7.7]
* ligA (NXY11_09130): NAD-dependent DNA ligase LigA [K01972; EC 6.5.1.2]
